Coenzyme A biosynthesis in Megasphaera paucivorans

Class: Cofactor biosynthesis. Proteins placed by automatic annotation (unreviewed entries).

Sub-pathway: CoA from (R)-pantothenate
Step 1 of 5: pantothenate kinase (EC 2.7.1.33). Genes: coaX (SAMN05660299_01474, A0A1G9VUA4)
  (R)-pantothenate + ATP = (R)-4'-phosphopantothenate + ADP + H(+) [RHEA:16373]
Step 3 of 5: phosphopantothenoylcysteine decarboxylase (EC 4.1.1.36); phosphopantothenate--cysteine ligase (CTP) (EC 6.3.2.5). Genes: coaBC (SAMN05660299_01410, A0A1G9VH50)
  N-[(R)-4-phosphopantothenoyl]-L-cysteine + H(+) = (R)-4'-phosphopantetheine + CO2 [RHEA:16793]
  (R)-4'-phosphopantothenate + L-cysteine + CTP = N-[(R)-4-phosphopantothenoyl]-L-cysteine + CMP + diphosphate + H(+) [RHEA:19397]
Step 4 of 5: pantetheine-phosphate adenylyltransferase (EC 2.7.7.3). Genes: coaD (SAMN05660299_00949, A0A1G9TIA1)
  (R)-4'-phosphopantetheine + ATP + H(+) = 3'-dephospho-CoA + diphosphate [RHEA:19801]
Step 5 of 5: dephospho-CoA kinase (EC 2.7.1.24). Genes: coaE (SAMN05660299_00108, A0A1G9Q6B9)
  3'-dephospho-CoA + ATP = ADP + CoA + H(+) [RHEA:18245]
